EMBL GEMs Planktothrix paucivesiculata PCC 9631: Aromatic Compound degradation
Organism: Planktothrix paucivesiculata PCC 9631
5 reactions.
The model file names no subsystems; reactions are grouped by the subsystem or pathway that their identifiers have in BiGG, VMH, KEGG or MetaCyc, so a group may be only a fragment of its pathway.

1. Benzylsuccinyl-CoA dehydrogenase (BZSCD)
   FADH2 + E-Phenylitaconyl-CoA => FAD + Benzylsuccinyl-CoA  (cytosol)

2. Benzylsuccinate CoA-transferase (BZSCT), EC 2.8.3.15
   Succinyl-CoA + Benzylsuccinate <=> Succinate + Benzylsuccinyl-CoA  (cytosol)

3. Benzylsuccinate synthase (BZSS), EC 4.1.99.11
   Fumarate + Toluene <=> Benzylsuccinate  (cytosol)

4. Phenylitaconyl-CoA hydratase (PICH), EC 4.2.1.-
   H2O + E-Phenylitaconyl-CoA <=> (Hydroxymethylphenyl)succinyl-CoA  (cytosol)

5. 2-[hydroxy(phenyl)methyl]-succinyl-CoA dehydrogenase (HMPSCD)
   NAD+ + (Hydroxymethylphenyl)succinyl-CoA <=> H+ + NADH + O-Succinylbenzoyl-CoA  (cytosol)